AGORA2 Neisseria sicca VK64: ROS detoxification
Organism: Neisseria sicca VK64
3 reactions and 3 genes.
Reactions are grouped by the subsystem they have in other AGORA2 strains.

1. Superoxide Dismutase, EC 1.15.1.1
   2 H+ + 2 superoxide => Hydrogen peroxide + O2  (cytoplasm)
   Genes: HMPREF1051_RS05015

2. hydrogen peroxide reductase (thioredoxin), EC 1.11.1.7
   Hydrogen peroxide + Reduced thioredoxin => 2 H2O + Oxidized thioredoxin  (cytoplasm)
   Genes: HMPREF1051_RS02295

3. Hydrogen-Peroxide:Hydrogen-Peroxide Oxidoreductase Ec:1.11.1.6
   2 Hydrogen peroxide => 2 H2O + O2  (cytoplasm)
   Genes: HMPREF1051_RS07875

Genes: HMPREF1051_RS05015, HMPREF1051_RS02295, HMPREF1051_RS07875